# Valine, leucine and isoleucine biosynthesis - Thermosynechococcus vestitus
KEGG pathway tel00290
Organism: Thermosynechococcus vestitus (Prokaryotes > Bacteria > Cyanobacteriota > Thermosynechococcus)
Projected from a reference pathway through KEGG orthologs, so not all of it need apply to this organism.
Class: Metabolism > Amino acid metabolism

Valine/isoleucine biosynthesis, pyruvate => valine / 2-oxobutanoate => isoleucine (module M00019, complete in this genome):
Step 1: Pyruvate => (S)-2-Acetolactate. (S)-2-Acetolactate + CO2 <=> 2 Pyruvate (R00226, EC 2.2.1.6). Catalysed by acetolactate synthase I/II/III large subunit: ilvB (tll1824), ilvG (tlr1296); acetolactate synthase I/III small subunit: ilvN (tll0880).
Step 2: (S)-2-Acetolactate <=> 3-Hydroxy-3-methyl-2-oxobutanoic acid (R05071, EC 1.1.1.86). Catalysed by ketol-acid reductoisomerase: ilvC (tll2254).
Step 3: 3-Hydroxy-3-methyl-2-oxobutanoic acid <=> (R)-2,3-Dihydroxy-3-methylbutanoate. (R)-2,3-Dihydroxy-3-methylbutanoate + NADP+ <=> 3-Hydroxy-3-methyl-2-oxobutanoic acid + NADPH + H+ (R04440, EC 1.1.1.86). Catalysed by ketol-acid reductoisomerase: ilvC.
* Alternative to steps 2-3: (S)-2-Acetolactate => (R)-2,3-Dihydroxy-3-methylbutanoate. (R)-2,3-Dihydroxy-3-methylbutanoate + NADP+ <=> (S)-2-Acetolactate + NADPH + H+ (R04439, EC 1.1.1.86). Catalysed by ketol-acid reductoisomerase: ilvC.
Step 4: (R)-2,3-Dihydroxy-3-methylbutanoate => 3-Methyl-2-oxobutanoic acid. (R)-2,3-Dihydroxy-3-methylbutanoate <=> 3-Methyl-2-oxobutanoic acid + H2O (R04441, EC 4.2.1.9). Catalysed by dihydroxy-acid dehydratase: ilvD (tll1057).
Step 5: 3-Methyl-2-oxobutanoic acid => L-Valine. L-Valine + 2-Oxoglutarate <=> 3-Methyl-2-oxobutanoic acid + L-Glutamate (R01214, EC 2.6.1.42). Catalysed by branched-chain amino acid aminotransferase: tll1462, tll2043.
Step 6: New starting compound: 2-Oxobutanoate => (S)-2-Aceto-2-hydroxybutanoate. Pyruvate + 2-Oxobutanoate <=> (S)-2-Aceto-2-hydroxybutanoate + CO2 (R08648, EC 2.2.1.6). Catalysed by acetolactate synthase I/II/III large subunit: ilvB, ilvG; acetolactate synthase I/III small subunit: ilvN.
Step 7: (S)-2-Aceto-2-hydroxybutanoate <=> (R)-3-Hydroxy-3-methyl-2-oxopentanoate (R05069, EC 1.1.1.86). Catalysed by ketol-acid reductoisomerase: ilvC.
Step 8: (R)-3-Hydroxy-3-methyl-2-oxopentanoate <=> (R)-2,3-Dihydroxy-3-methylpentanoate. (R)-2,3-Dihydroxy-3-methylpentanoate + NADP+ <=> (R)-3-Hydroxy-3-methyl-2-oxopentanoate + NADPH + H+ (R05068, EC 1.1.1.86). Catalysed by ketol-acid reductoisomerase: ilvC.
Step 9: (R)-2,3-Dihydroxy-3-methylpentanoate => (S)-3-Methyl-2-oxopentanoic acid. (R)-2,3-Dihydroxy-3-methylpentanoate <=> (S)-3-Methyl-2-oxopentanoic acid + H2O (R05070, EC 4.2.1.9). Catalysed by dihydroxy-acid dehydratase: ilvD.
Step 10: (S)-3-Methyl-2-oxopentanoic acid => L-Isoleucine. L-Isoleucine + 2-Oxoglutarate <=> (S)-3-Methyl-2-oxopentanoic acid + L-Glutamate (R02199, EC 2.6.1.42). Catalysed by branched-chain amino acid aminotransferase: tll1462, tll2043.

Leucine biosynthesis, 2-oxoisovalerate => 2-oxoisocaproate (module M00432, complete in this genome):
Step 1: 3-Methyl-2-oxobutanoic acid + Acetyl-CoA => alpha-Isopropylmalate. alpha-Isopropylmalate + CoA <=> Acetyl-CoA + 3-Methyl-2-oxobutanoic acid + H2O (R01213, EC 2.3.3.13). Catalysed by 2-isopropylmalate synthase: leuA (tll1397), tlr0850.
Step 2: alpha-Isopropylmalate <=> (2R,3S)-3-Isopropylmalate. alpha-Isopropylmalate <=> 2-Isopropylmaleate + H2O (R03968, EC 4.2.1.33). Catalysed by 3-isopropylmalate/(R)-2-methylmalate dehydratase large subunit: leuC (tlr0909); 3-isopropylmalate/(R)-2-methylmalate dehydratase small subunit: tlr1234. Then: (2R,3S)-3-Isopropylmalate <=> 2-Isopropylmaleate + H2O (R04001, EC 4.2.1.33). Catalysed by 3-isopropylmalate/(R)-2-methylmalate dehydratase large subunit: leuC; 3-isopropylmalate/(R)-2-methylmalate dehydratase small subunit: tlr1234.
Step 3: (2R,3S)-3-Isopropylmalate => 4-Methyl-2-oxopentanoate. (2R,3S)-3-Isopropylmalate + NAD+ <=> (2S)-2-Isopropyl-3-oxosuccinate + NADH + H+ (R04426, EC 1.1.1.85). Catalysed by 3-isopropylmalate dehydrogenase: leuB (tlr1600). Then: 4-Methyl-2-oxopentanoate + CO2 <=> (2S)-2-Isopropyl-3-oxosuccinate (R01652). Non-enzymatic.

Isoleucine biosynthesis, pyruvate => 2-oxobutanoate (module M00535, partly present):
Step 1: Pyruvate => (R)-2-Methylmalate. Reaction R07399. No gene is listed for this step.
Step 2: (R)-2-Methylmalate => 2-Methylmaleate. (R)-2-Methylmalate <=> 2-Methylmaleate + H2O (R03896, EC 4.2.1.35). Catalysed by 3-isopropylmalate/(R)-2-methylmalate dehydratase large subunit: leuC; 3-isopropylmalate/(R)-2-methylmalate dehydratase small subunit: tlr1234.
Step 3: 2-Methylmaleate => D-erythro-3-Methylmalate. 2-Methylmaleate + H2O <=> D-erythro-3-Methylmalate (R03898, EC 4.2.1.35). Catalysed by 3-isopropylmalate/(R)-2-methylmalate dehydratase large subunit: leuC; 3-isopropylmalate/(R)-2-methylmalate dehydratase small subunit: tlr1234.
Step 4: D-erythro-3-Methylmalate => 2-Oxobutanoate. 2-Oxobutanoate + CO2 + NADH + H+ <=> D-erythro-3-Methylmalate + NAD+ (R00994, EC 1.1.1.85). Catalysed by 3-isopropylmalate dehydrogenase: leuB.

Further reactions:
* 3-Methyl-2-oxobutanoic acid <=> L-Valine. L-Valine + Pyruvate <=> 3-Methyl-2-oxobutanoic acid + L-Alanine (R01215, EC 2.6.1.66). Catalysed by valine--pyruvate aminotransferase: tll1742.
* L-Leucine <=> 4-Methyl-2-oxopentanoate. L-Leucine + 2-Oxoglutarate <=> 4-Methyl-2-oxopentanoate + L-Glutamate (R01090, EC 2.6.1.42). Catalysed by branched-chain amino acid aminotransferase: tll1462, tll2043.

Modules complete in this genome:
* Valine/isoleucine biosynthesis, pyruvate => valine / 2-oxobutanoate => isoleucine (M00019)
* Leucine biosynthesis, 2-oxoisovalerate => 2-oxoisocaproate (M00432)
